Organism: Amazona collaria. Proteins placed by automatic annotation (unreviewed entries).

Member: diphosphomevalonate decarboxylase (EC 4.1.1.33). Genes: ENSACOG00000012721.1 (A0A8B9G6F8)
  (R)-5-diphosphomevalonate + ATP = isopentenyl diphosphate + ADP + CO2 + phosphate [RHEA:23732]
Member: 7-dehydrocholesterol reductase (EC 1.3.1.21). Genes: ENSACOG00000001789.1 (A0A8B9F216)
  cholesterol + NADP(+) = 7-dehydrocholesterol + NADPH + H(+) [RHEA:23984]
  7-dehydrodesmosterol + NADPH + H(+) = desmosterol + NADP(+) [RHEA:46740]
Member: Delta(14)-sterol reductase (EC 1.3.1.70). Genes: ENSACOG00000000553.1 (A0A8B9EW90)
  5alpha-cholest-8,14-dien-3beta-ol + NADPH + H(+) = 5alpha-cholest-8-en-3beta-ol + NADP(+) [RHEA:46456]
  4,4-dimethyl-8,14-cholestadien-3beta-ol + NADPH + H(+) = 4,4-dimethyl-5alpha-cholest-8-en-3beta-ol + NADP(+) [RHEA:46812]
  4,4-dimethyl-5alpha-cholesta-8,24-dien-3beta-ol + NADP(+) = 4,4-dimethyl-5alpha-cholesta-8,14,24-trien-3beta-ol + NADPH + H(+) [RHEA:18561]

Pathway: cholesterol biosynthesis (steroid biosynthesis) in Amazona collaria.
